Organism: Triticum dicoccoides
Source: MapMan bin assignment (PLAZA 5.0)

Fatty acid biosynthesis (307):
TRIDC4BG006280, TRIDC7BG041880, LOC119301366, TRIDC7BG032910, LOC119332873, LOC119314349, LOC119308559, TRIDC4AG064730, LOC119289668, LOC119360462, LOC119308196, TRIDC1BG018510, LOC119301183, LOC119291007, LOC119295736, TRIDC2AG021350, LOC119278998, LOC119286053, LOC119325190, TRIDC7AG051970, TRIDC2BG010080, TRIDC6AG013790, LOC119274774, LOC119310007, LOC119348738,
TRIDC1AG004700, LOC119337378, LOC119364076, TRIDC1BG068360, LOC119354037, TRIDC1BG037490, TRIDC4AG026270, LOC119331433, TRIDC4AG046440, LOC119277386, LOC119300871, TRIDC7AG025950, LOC119284962, TRIDC5AG001710, TRIDC4BG025080, TRIDC1AG028080, TRIDC5AG025750, TRIDC5BG001490, TRIDC3AG059300, TRIDC5AG046040, TRIDC7BG026810, LOC119311192, TRIDC6BG050220, TRIDC6AG042870, TRIDC3AG060410,
TRIDC4AG049430, LOC119301042, LOC119311193, TRIDC2BG077270, TRIDC2BG036090, TRIDC2AG072920, TRIDC2BG000840, TRIDC3BG066650, TRIDC7AG025980, TRIDC4BG033850, LOC119311364, LOC119356238, LOC119303166, TRIDC3AG008980, LOC119324043, TRIDC4BG028540, TRIDC7BG001690, LOC119308972, TRIDC3AG044010, TRIDC3BG046160, LOC119318702, LOC119337208, LOC119295655, LOC119354608, TRIDC5BG044470,
TRIDC7AG011060, LOC119292558, LOC119353119, LOC119288327, TRIDC7BG016540, LOC119324673, TRIDC6AG033980, LOC119349619, TRIDC1AG049640, LOC119289359, LOC119289308, TRIDC7BG018680, TRIDC5BG020300, LOC119330167, LOC119295944, TRIDC2AG045620, LOC119287426, TRIDC7AG022280, LOC119291655, LOC119355580, TRIDC5BG058650, LOC119277369, LOC119300410, TRIDC6AG003290, TRIDC6AG032940,
LOC119363331, TRIDC1BG057930, TRIDC6BG043940, LOC119360498, TRIDC7AG012570, TRIDC4AG049460, TRIDC4AG012340, TRIDC2AG008400, LOC119311851, LOC119308721, TRIDC1BG041130, TRIDC3AG058150, TRIDC7BG016560, TRIDC6AG042880, TRIDC2BG077300, TRIDC3BG072220, LOC119269368, LOC119276451, LOC119276956, TRIDC7AG027800, TRIDC2BG028150, LOC119286953, LOC119289304, LOC119322537, LOC119309304,
TRIDC7BG000830, TRIDC4AG029330, TRIDC5BG035140, TRIDC2BG048550, TRIDC7AG025960, TRIDC7AG019830, LOC119364745, LOC119340524, TRIDC5BG026870, TRIDC3AG059310, TRIDC6BG052390, LOC119319355, LOC119325205, TRIDC5AG032640, TRIDC7AG057150-76708, LOC119269103, LOC119270724, LOC119332537, LOC119310822, LOC119329793, TRIDC7AG060840, LOC119275090, TRIDC3BG048060, LOC119361260, LOC119268722,
LOC119329540, LOC119278582, TRIDC3AG042200, TRIDC7AG001240, LOC119294515, TRIDC4BG000060, TRIDC2BG010070, TRIDC5AG004480, TRIDC2BG079340, LOC119318477, TRIDC5AG054750, LOC119322278, LOC119316390, TRIDC5AG037610, TRIDC3AG063800, TRIDC2BG045160, LOC119308388, LOC119330092, LOC119302360, LOC119362110, LOC119328853, LOC119337536, TRIDC1AG060900, LOC119355864, TRIDC5BG014860,
LOC119271817, TRIDC1BG006530, LOC119297427, LOC119310645, TRIDC6AG044740, TRIDC1AG050940, LOC119305009, LOC119341796, LOC119341147, TRIDC2BG011460, TRIDC6BG004290, LOC119317653, LOC119330401, TRIDC5AG068120, TRIDC1BG066580, LOC119298252, TRIDC3AG027480, TRIDC1AG045470, TRIDC3BG031740, TRIDC1BG031330, TRIDC3AG041430, TRIDC1AG057790, TRIDC7BG012710, LOC119278148, LOC119325666,
TRIDC5BG073360, LOC119341677, LOC119363363, LOC119352170, TRIDC6AG025690, TRIDC5BG022920, TRIDC7BG016520, TRIDC6AG008970, TRIDC7BG000840, TRIDC7BG016510, LOC119354923, LOC119297715, LOC119274775, TRIDC3BG012560, TRIDC7AG052050, LOC119291176, TRIDC1AG017870, TRIDC7AG024610, LOC119352090, LOC119354940, LOC119302181, TRIDC2AG008390, LOC119312977, TRIDC5BG004800, LOC119267227,
LOC119327449, LOC119301534, LOC119287172, LOC119275279, LOC119291499, TRIDC2AG016360, TRIDC2BG052540, TRIDC4AG060800, LOC119301809, TRIDC6BG067530, TRIDC2AG042130, LOC119354197, TRIDC3BG055790, LOC119365008, TRIDC3BG085270, TRIDC3BG012570, LOC119335492, TRIDC7AG012620, LOC119330931, LOC119288151, LOC119329308, TRIDC1AG017500, LOC119285435, LOC119275329, TRIDC6BG039200,
TRIDC5BG046470, TRIDC1AG054350, TRIDC7AG012560, TRIDC4AG003430, TRIDC4BG029000, LOC119268880, TRIDC5AG040720, TRIDC1AG027590, TRIDC2BG052570, TRIDC4AG070260, TRIDC4AG045000, LOC119287811, TRIDC4AG015110, TRIDC1AG016330, LOC119353445, LOC119302687, TRIDC7BG053860, TRIDC3BG046820, TRIDC7AG027830, LOC119299911, TRIDC5AG011650, LOC119328962, LOC119296386, TRIDC1BG021630, TRIDC6AG057850,
TRIDC4AG025830, LOC119312653, TRIDC1BG069810, LOC119312917, TRIDC3BG071680, LOC119267501, LOC119284531, TRIDC2AG049690, TRIDC4AG004340, LOC119295022, TRIDC3AG064190, TRIDC7AG012540, TRIDC1AG025690, LOC119285772, TRIDC5BG070580, TRIDC4BG003670, LOC119291468, LOC119285108, LOC119359631, TRIDC3AG008900, TRIDC2AG000980, LOC119365406, LOC119289674, LOC119307894, LOC119270784,
TRIDC2BG010040, TRIDC6AG002360, TRIDC6AG014650, TRIDC7BG009820, LOC119287585, TRIDC4BG038010, LOC119310009

Glycerolipid biosynthesis (190):
LOC119337609, LOC119314935, LOC119277640, LOC119355134, LOC119309484, TRIDC6BG061040, TRIDC1BG052760, LOC119275803, TRIDC5BG043560, TRIDC7BG045360, LOC119294348, TRIDC2AG068640, TRIDC3BG032280, LOC119358419, LOC119268587, LOC119269220, LOC119317666, LOC119273040, LOC119329278, TRIDC4AG053790, LOC119316348, LOC119277221, TRIDC3BG044050, TRIDC5AG033400, TRIDC5AG019490,
TRIDC3BG046450, TRIDC1BG043600, TRIDC3BG041400, TRIDC4AG030510, LOC119322749, LOC119348888, TRIDC1BG002620, TRIDC3AG072530, LOC119268451, LOC119307693, TRIDC3AG014350, LOC119287936, LOC119301599, LOC119336796, TRIDC2AG073820, LOC119327544, LOC119336670, LOC119366200, LOC119270573, LOC119356652, TRIDC4AG002360, LOC119271073, LOC119368528, LOC119273328, LOC119338075,
TRIDC6BG006280, LOC119362684, TRIDC4BG049230, TRIDC4BG019310, LOC119291523, TRIDC3BG048370, LOC119269377, TRIDC6AG042610, LOC119327949, TRIDC5AG015570, LOC119301386, LOC119306809, LOC119349920, TRIDC7BG000480, TRIDC1AG052510, TRIDC3BG036710, LOC119302498, TRIDC6BG006220, TRIDC1BG002610, TRIDC7AG054420, TRIDC6AG008890, LOC119356053, TRIDC6BG045170, TRIDC6AG034080, TRIDC6BG049820,
TRIDC5AG076640, LOC119307937, TRIDC1AG046530, TRIDC3AG047590, LOC119327553, TRIDC1AG035440, TRIDC5BG025460, TRIDC3BG048340, LOC119308805, LOC119319371, TRIDC4AG039020, TRIDC3AG042430, LOC119276341, LOC119326683, TRIDC3BG083780, TRIDC1AG020850, TRIDC7BG059580, LOC119270389, TRIDC3BG053240, LOC119356955, LOC119280272, LOC119320810, TRIDC4AG014900, LOC119329461, LOC119349360,
LOC119269624, LOC119349328, TRIDC5BG049620, LOC119284641, TRIDC3AG001120, LOC119276480, LOC119325671, TRIDC1BG030920, TRIDC3AG046910, LOC119268738, TRIDC1BG024250, TRIDC4BG035840, LOC119340063, TRIDC3AG038920, LOC119308990, TRIDC6AG052290, LOC119273609, TRIDC4BG035370, TRIDC1AG011460, TRIDC3BG048350, TRIDC4AG014240, LOC119340568, TRIDC3AG047150, LOC119337349, LOC119299685,
TRIDC7BG032210, LOC119278519, LOC119332427, LOC119323802, TRIDC6BG040620, LOC119337067, LOC119277044, LOC119274412, LOC119268606, TRIDC5AG024230, LOC119276678, TRIDC1BG064510, TRIDC6AG004490, TRIDC4BG062020, TRIDC1BG040880, LOC119308054, LOC119281515, LOC119268904, TRIDC7AG052820, LOC119354273, TRIDC3AG032180, TRIDC3BG053430, TRIDC1AG042180, TRIDC4BG010290, LOC119301269,
TRIDC3AG043600, TRIDC2BG080530, TRIDC2BG074220, TRIDC6BG048680, LOC119340389, TRIDC3BG048320, LOC119285849, LOC119322562, TRIDC1AG026580, TRIDC3AG052830, LOC119277630, TRIDC7AG050210, LOC119268102, TRIDC3BG048380, TRIDC3BG018850, TRIDC1BG021970-3239, LOC119276398, LOC119289765, TRIDC7AG041230, LOC119278765, LOC119270667, LOC119273610, LOC119290176, LOC119339695, TRIDC1AG056080,
LOC119275471, TRIDC1BG060060, TRIDC7AG028860, LOC119280690, LOC119340898, TRIDC7AG020500, LOC119363438, LOC119317418, TRIDC3BG053770, TRIDC1BG057550, LOC119309383, LOC119325434, LOC119299989, TRIDC4AG027610, LOC119267594

Galactolipid and sulfolipid biosynthesis (31):
TRIDC4BG017780, LOC119355125, LOC119285913, TRIDC4AG033930, TRIDC1BG049660, LOC119285241, TRIDC4AG032000, TRIDC4BG043040, LOC119293432, LOC119341554, LOC119277795, TRIDC4AG008030, TRIDC4BG022790, LOC119266863, TRIDC6AG055030, LOC119364247, TRIDC1BG048720, LOC119286047, TRIDC5AG035560, TRIDC1AG042910, TRIDC5BG066610, LOC119295940, TRIDC5BG037430, TRIDC4AG012320, TRIDC1AG043840,
LOC119363954, TRIDC2AG038460, LOC119290859, TRIDC6BG064430, TRIDC3BG008780, LOC119290884

Sphingolipid biosynthesis (87):
LOC119269595, LOC119317552, LOC119336486, TRIDC5AG061230, TRIDC4AG059750, LOC119270201, LOC119365066, LOC119306318, TRIDC6AG044180, TRIDC2BG057860, TRIDC7BG001750, TRIDC3AG071800, LOC119346799, TRIDC7AG057710, TRIDC4BG038200, TRIDC6AG037670, TRIDC3BG016570, LOC119290972, TRIDC1BG068660, TRIDC2AG054970, LOC119309216, LOC119364917, LOC119329977, TRIDC5BG032590, LOC119301380,
TRIDC6BG051880, LOC119271626, LOC119301527, TRIDC2AG055120, TRIDC6AG035260, TRIDC4AG034330, LOC119298832, LOC119271752, TRIDC3AG071830, TRIDC7BG048800, LOC119281798, LOC119338180, TRIDC2BG061020, LOC119269813, LOC119337704, TRIDC4AG044270, TRIDC5BG012150, TRIDC5BG070190, TRIDC7BG006890, LOC119355776, LOC119277608, LOC119329743, TRIDC3BG062380, TRIDC5AG065240, LOC119362894,
TRIDC7BG001950, TRIDC4BG041820, TRIDC4AG033490, TRIDC4AG012220, TRIDC7AG009410, TRIDC5BG065340, LOC119281373, LOC119285136, LOC119294667, TRIDC1BG056380, LOC119301325, LOC119308865, TRIDC2AG058140, TRIDC2BG057710, TRIDC5BG032320, TRIDC2BG045760, TRIDC7BG050310, TRIDC6AG046150, LOC119340253, TRIDC6BG041900, TRIDC4AG041940, LOC119301437, TRIDC4BG053630, TRIDC7AG067570, TRIDC5AG060310,
TRIDC6BG053880, TRIDC1BG060780, LOC119324994, LOC119300335, LOC119288929, LOC119278265, TRIDC2BG005860, TRIDC4BG033390, LOC119355920, TRIDC6BG044590, TRIDC1BG006930, LOC119353710

Phytosterol biosynthesis (105):
TRIDC2AG000820, LOC119266756, TRIDC5BG060560, LOC119323915, LOC119290818, LOC119271616, LOC119274819, TRIDC3AG069700, TRIDC4BG019180, LOC119324494, LOC119311150, LOC119338387, LOC119267007, LOC119270461, LOC119318216, TRIDC1BG004940, TRIDC5AG000720, TRIDC5AG070530, TRIDC3AG000530, LOC119306983, LOC119338529, LOC119306981, TRIDC5AG078870, LOC119304981, TRIDC3BG023960,
TRIDC4AG061850, LOC119307202, LOC119355502, LOC119292328, TRIDC3BG060790, TRIDC6BG039740, TRIDC1BG057440, TRIDC7AG018430, TRIDC5AG000730, LOC119307201, TRIDC4AG034800, TRIDC5AG072740, TRIDC6BG027290, LOC119274583, TRIDC3BG003270, LOC119367655, LOC119274638, LOC119317808, TRIDC5AG000750, LOC119281995, LOC119286129, LOC119352693, TRIDC5AG056500, LOC119362009, LOC119355645,
LOC119287127, LOC119294231, LOC119298617, LOC119337318, LOC119364647, LOC119295701, LOC119304033, LOC119304413, LOC119277728, LOC119333619, TRIDC7BG041660, TRIDC3AG003780, TRIDC2BG006960, TRIDC7AG008130, TRIDC2AG006240, LOC119278614, TRIDC4BG057230, TRIDC1BG064080, TRIDC3AG018310, LOC119295069, TRIDC2BG055080, TRIDC5AG071730, LOC119354259, TRIDC4AG023710, LOC119317040,
TRIDC5AG045170, LOC119298739, LOC119297269, LOC119296732, TRIDC4BG015120, TRIDC5AG000900, TRIDC7AG075140, LOC119274535, LOC119330116, LOC119338335, LOC119361868, LOC119352065, TRIDC7BG071600, LOC119328198, LOC119274521, LOC119338528, TRIDC5BG000810, LOC119294570, LOC119281361, TRIDC3AG054340, TRIDC5AG059970, TRIDC2BG030410, TRIDC2AG025920, TRIDC7BG012960, LOC119288375,
TRIDC4AG030720, TRIDC5AG000820, TRIDC1BG070130, TRIDC1AG061190, LOC119286681

A biosynthesis (11):
- LOC119268975 (probable acyl-[acyl-carrier-protein]--UDP-N-acetylglucosamine O-acyltransferase, mitochondrial)
- LOC119269015 (probable lipid-A-disaccharide synthase, mitochondrial)
- LOC119269645 (probable 3-deoxy-D-manno-octulosonic acid transferase, mitochondrial)
- LOC119277007 (probable lipid-A-disaccharide synthase, mitochondrial)
- LOC119354650 (probable tetraacyldisaccharide 4'-kinase, mitochondrial)
- LOC119363947 (probable tetraacyldisaccharide 4'-kinase, mitochondrial)
- TRIDC3BG048190
- TRIDC3BG059900
- TRIDC4BG042190
- TRIDC5AG053790
- TRIDC5BG057780

Degradation (260):
LOC119290960 TRIDC5AG055030 LOC119332370 LOC119291945 LOC119284605 TRIDC1AG045120 TRIDC1BG052760 LOC119285148 LOC119359431 LOC119267948 TRIDC7BG011180 TRIDC7BG011190 LOC119312781 TRIDC3AG010490 LOC119274862 LOC119348716 LOC119349126 TRIDC3BG044410 LOC119326475 LOC119331092 LOC119353716 TRIDC7AG070570 LOC119310199 TRIDC5BG008710 TRIDC2AG054550
LOC119286482 LOC119286975 LOC119308583 LOC119290192 LOC119365988 LOC119281362 TRIDC5AG043740 TRIDC4AG012300 TRIDC4BG021670 TRIDC1AG060800 TRIDC6BG025440 LOC119341640 LOC119318579 LOC119298455 TRIDC7AG022010 TRIDC1BG069760 TRIDC3BG027880 LOC119312602 TRIDC1AG016840 LOC119272652 TRIDC1BG045170 TRIDC2BG071860 LOC119341786 LOC119356854 TRIDC3BG021880
TRIDC3AG005270 TRIDC3BG053770 LOC119340709 TRIDC6BG022360 TRIDC3AG035260 TRIDC3AG047590 TRIDC3BG079720 LOC119277071 TRIDC7AG075940 LOC119271615 LOC119267050 LOC119318539 TRIDC6AG000600 TRIDC4AG045760 LOC119341936 TRIDC4AG029620 LOC119340544 LOC119266989 TRIDC3BG005180 LOC119278519 LOC119303423 LOC119292397 TRIDC5AG061110 LOC119292513 TRIDC2AG060830
TRIDC2AG013090 TRIDC3BG052570 TRIDC4BG020770 TRIDC4AG054990 TRIDC3AG018160 TRIDC7BG024790 LOC119341502 LOC119367969 LOC119294738 LOC119294194 LOC119363464 TRIDC2BG062900 TRIDC4AG028620 TRIDC7AG044850 TRIDC3BG005220 TRIDC1BG062860 TRIDC7BG041140 LOC119312018 LOC119307053 TRIDC1AG036690 TRIDC5BG023340 TRIDC3AG071000 TRIDC4BG032490 LOC119268077 TRIDC2AG066730
LOC119349274 LOC119356339 LOC119283636 TRIDC1BG069530 LOC119311395 LOC119268429 LOC119267398 LOC119284243 LOC119339430 LOC119332774 LOC119290929 TRIDC6AG049670 LOC119362394 TRIDC5AG071920 LOC119297221 LOC119270389 LOC119336384 LOC119367781 LOC119326624 LOC119367489 TRIDC3BG012830 LOC119340583 LOC119286560 LOC119298802 TRIDC3BG057690
LOC119332608 TRIDC3BG057700 LOC119287864 LOC119321415 LOC119311978 TRIDC2BG030550 LOC119298422 TRIDC1AG060660 TRIDC2AG029160 LOC119302716 LOC119308572 TRIDC1BG017880 TRIDC3BG014260 LOC119273554 TRIDC2BG030950 TRIDC5BG047750 TRIDC7AG070560 LOC119312078 TRIDC3BG062950 TRIDC2BG057290 TRIDC5BG037650 TRIDC1AG039730 TRIDC2AG059620 TRIDC5AG044070 TRIDC2BG064330
LOC119336878 TRIDC2BG009170 LOC119300811 TRIDC3BG080940 TRIDC5AG066680 TRIDC3BG014570 LOC119327498 TRIDC3AG056290 TRIDC1BG004860 TRIDC7AG054280 TRIDC6AG016850 LOC119285176 LOC119280570 TRIDC5BG071640 TRIDC7BG020080 LOC119276291 LOC119341687 TRIDC1AG023120 TRIDC3BG029310 TRIDC1AG046530 LOC119272064 TRIDC3BG013660 LOC119366090 TRIDC5AG059800 LOC119295198
LOC119276703 TRIDC7BG057320 TRIDC5BG053750 LOC119270533 LOC119328871 LOC119324861 LOC119364964 LOC119268394 LOC119342196 TRIDC4BG049220 TRIDC7AG045010 LOC119277264 LOC119306317 LOC119269081 LOC119276563 LOC119321143 LOC119276493 LOC119324652 TRIDC3BG080640 LOC119355825 TRIDC5BG002100 LOC119276318 TRIDC3BG021900 TRIDC6BG058150 LOC119291554
LOC119297393 LOC119276751 TRIDC4AG042170 TRIDC3AG023990 TRIDC7AG063670 TRIDC7BG036410 LOC119288534 LOC119324348 LOC119301046 TRIDC6AG061540 LOC119367788 TRIDC2BG016100 TRIDC3AG017700 TRIDC5AG007250 LOC119294623 TRIDC7AG033590 TRIDC5AG026340 TRIDC3AG009960 TRIDC7AG017070 TRIDC2AG026100 TRIDC5BG059020 TRIDC5AG050060 TRIDC6AG019380 TRIDC4BG006780 LOC119280319
LOC119367662 LOC119317309 LOC119276409 TRIDC7AG044990 LOC119337807 TRIDC5AG069750 LOC119338318 TRIDC7AG028230 TRIDC1AG014810 LOC119272441 TRIDC7AG046560 LOC119354137 LOC119268666 LOC119327767 TRIDC6BG005540 TRIDC1BG020210 LOC119287467 LOC119275287 TRIDC5BG078670 TRIDC1BG032720 LOC119356759 TRIDC1BG039810 TRIDC3AG017710 TRIDC5BG063360 TRIDC3BG023870
TRIDC1AG014060 TRIDC3AG005390 TRIDC1BG045180 LOC119340640 TRIDC2AG059590 LOC119298800 LOC119354299 TRIDC2AG050040 TRIDC2AG007810 TRIDC3AG051120

Trafficking (71):
LOC119267770, LOC119270664, LOC119275867, LOC119285271, LOC119285571, LOC119285611, LOC119286395, LOC119287529, LOC119290833, LOC119292072, LOC119295393, LOC119296229, LOC119296282, LOC119302309, LOC119302677, LOC119302959, LOC119303440, LOC119304158, LOC119307958, LOC119308119, LOC119311356, LOC119312093, LOC119316398, LOC119324272, LOC119329833,
LOC119330198, LOC119331439, LOC119337569, LOC119338899, LOC119341785, LOC119354896, LOC119355445, TRIDC1AG002490, TRIDC1AG019250, TRIDC1BG000420, TRIDC1BG024970, TRIDC1BG058850, TRIDC2AG026310, TRIDC2AG059610, TRIDC2AG063440, TRIDC2AG066430, TRIDC2BG030750, TRIDC2BG043080, TRIDC2BG050910, TRIDC2BG062960, TRIDC2BG067480, TRIDC3AG026390, TRIDC3AG038370, TRIDC3AG049610, TRIDC3BG043340,
TRIDC3BG055840, TRIDC3BG084270, TRIDC4AG018080, TRIDC5AG006510, TRIDC5AG026510, TRIDC5AG027880, TRIDC5AG055620, TRIDC5AG072940, TRIDC5BG007580, TRIDC5BG029230, TRIDC5BG057830, TRIDC5BG059600, TRIDC5BG079630, TRIDC6AG021810, TRIDC6BG027500, TRIDC7AG037250, TRIDC7AG050410, TRIDC7AG067150, TRIDC7BG028680, TRIDC7BG043410, TRIDC7BG061010

Droplet-associated activities (63):
- LOC119271853 (oil body-associated protein 2A-like)
- LOC119271964 (oil body-associated protein 2B-like)
- LOC119281466 (oil body-associated protein 2A-like)
- LOC119281491 (oil body-associated protein 2B-like)
- LOC119289201 (oleosin 18 kDa-like)
- LOC119293258 (oleosin G-like)
- LOC119297445 (oil body-associated protein 1A)
- LOC119305488 (oleosin 16 kDa-like)
- LOC119316428 (probable peroxygenase 5)
- LOC119317782 (probable peroxygenase 5)
- LOC119319605 (probable peroxygenase 4)
- LOC119324049 (probable peroxygenase 5)
- LOC119324724 (probable peroxygenase 5)
- LOC119326286 (REF/SRPP-like protein OsI_017815)
- LOC119327730 (probable peroxygenase 5)
- LOC119330228 (probable peroxygenase 5)
- LOC119331470 (probable peroxygenase 5)
- LOC119338487 (probable peroxygenase 5)
- LOC119341596 (probable peroxygenase 4)
- LOC119353355 (stress-related protein-like)
- LOC119359480 (11-beta-hydroxysteroid dehydrogenase A-like)
- LOC119359691 (peroxygenase-like)
- LOC119359737 (peroxygenase 1-like)
- LOC119362492 (stress-related protein-like)
- LOC119367811 (11-beta-hydroxysteroid dehydrogenase 1A-like)
- LOC119367876 (REF/SRPP-like protein OsI_017815)
- LOC119368023 (peroxygenase-like)
- LOC119368024 (peroxygenase-like)
- LOC119368065 (peroxygenase 1-like)
- LOC119368066 (peroxygenase-like)
- TRIDC1BG070020
- TRIDC2AG041230
- TRIDC2AG053180
- TRIDC2AG053230
- TRIDC2AG060270
- TRIDC2BG044180
- TRIDC2BG058360
- TRIDC2BG063710
- TRIDC3AG034690
- TRIDC3AG068250
- TRIDC3BG039100
- TRIDC3BG077290
- TRIDC4AG008690
- TRIDC4AG029530
- TRIDC4AG048390
- TRIDC4AG051780
- TRIDC4BG006060
- TRIDC4BG020910
- TRIDC4BG042390
- TRIDC5AG029850
- TRIDC5AG037840
- TRIDC5AG047800
- TRIDC5BG010120
- TRIDC5BG051590
- TRIDC5BG078880
- TRIDC5BG082690
- TRIDC6AG044970
- TRIDC6BG052620
- TRIDC6BG052640
- TRIDC7AG025610
- TRIDC7AG030120
- TRIDC7BG005780
- TRIDC7BG016090

MapMan bin: Lipid metabolism
Identifier: 5
Child terms with annotated genes: Lipid metabolism > fatty acid biosynthesis (307); Lipid metabolism > glycerolipid biosynthesis (190); Lipid metabolism > galactolipid and sulfolipid biosynthesis (31); Lipid metabolism > sphingolipid biosynthesis (87); Lipid metabolism > phytosterol biosynthesis (105); Lipid metabolism > lipid A biosynthesis (11); Lipid metabolism > lipid degradation (260); Lipid metabolism > lipid trafficking (71); Lipid metabolism > lipid droplet-associated activities (63)
